Chorismate biosynthesis in Jannaschia helgolandensis

Class: Metabolic intermediate biosynthesis. Proteins placed by automatic annotation (unreviewed entries).

Sub-pathway: chorismate from D-erythrose 4-phosphate and phosphoenolpyruvate
Step 2 of 7: 3-dehydroquinate synthase (EC 4.2.3.4). Genes: aroB (SAMN04488526_2232, A0A1H7NKN2)
  7-phospho-2-dehydro-3-deoxy-D-arabino-heptonate = 3-dehydroquinate + phosphate [RHEA:21968]
Step 3 of 7: 3-dehydroquinate dehydratase (EC 4.2.1.10). Genes: aroQ (SAMN04488526_1885, A0A1H7MD24)
  3-dehydroquinate = 3-dehydroshikimate + H2O [RHEA:21096]
Step 4 of 7: shikimate dehydrogenase (NADP(+)) (EC 1.1.1.25). Genes: aroE (SAMN04488526_0519, A0A1H7GVK3)
  shikimate + NADP(+) = 3-dehydroshikimate + NADPH + H(+) [RHEA:17737]
Step 5 of 7: shikimate kinase (EC 2.7.1.71). Genes: aroK (SAMN04488526_2233, A0A1H7NLD4)
  shikimate + ATP = 3-phosphoshikimate + ADP + H(+) [RHEA:13121]
Step 6 of 7: 3-phosphoshikimate 1-carboxyvinyltransferase (EC 2.5.1.19). Genes: aroA (SAMN04488526_2943, A0A1H7R4W2)
  3-phosphoshikimate + phosphoenolpyruvate = 5-O-(1-carboxyvinyl)-3-phosphoshikimate + phosphate [RHEA:21256]
Step 7 of 7: chorismate synthase (EC 4.2.3.5). Genes: aroC (SAMN04488526_0536, A0A1H7GZW8)
  5-O-(1-carboxyvinyl)-3-phosphoshikimate = chorismate + phosphate [RHEA:21020]
